Alanine, aspartate and glutamate metabolism - Stieleria neptunia
KEGG pathway snep00250
Organism: Stieleria neptunia (Prokaryotes > Bacteria > Planctomycetota > Stieleria)
The steps and any description are KEGG's general ones. This genome's genes are matched to them by orthology.
Class: Metabolism > Amino acid metabolism

## GABA (gamma-Aminobutyrate) shunt (module M00027, partly present)
Step 1: L-Glutamate => 4-Aminobutanoate. Reaction R00261. No gene is listed for this step.
Step 2: 4-Aminobutanoate <=> Succinate semialdehyde. 4-Aminobutanoate + 2-Oxoglutarate <=> Succinate semialdehyde + L-Glutamate (R01648, EC 2.6.1.19). Catalysed by 4-aminobutyrate aminotransferase: gabT (Enr13x_70170).
Step 3: Succinate semialdehyde => Succinate. Succinate semialdehyde + NAD+ + H2O <=> Succinate + NADH + H+ (R00713, EC 1.2.1.16). Catalysed by succinate-semialdehyde dehydrogenase / glutarate-semialdehyde dehydrogenase: gabD1 (Enr13x_16280). Alternatively: Succinate semialdehyde + NADP+ + H2O <=> Succinate + NADPH + H+ (R00714, EC 1.2.1.16, 1.2.1.79). Catalysed by succinate-semialdehyde dehydrogenase / glutarate-semialdehyde dehydrogenase: gabD1.

## Further reactions
- L-Glutamate <=> Ammonia + 2-Oxoglutarate. L-Glutamate + NAD+ + H2O <=> 2-Oxoglutarate + Ammonia + NADH + H+ (R00243, EC 1.4.1.3). Catalysed by glutamate dehydrogenase (NAD(P)+): gdhA_1 (Enr13x_02380), gdhA_2 (Enr13x_05750), gdhA_4 (Enr13x_53520).
- L-Glutamate <=> Ammonia + 2-Oxoglutarate. L-Glutamate + NADP+ + H2O <=> 2-Oxoglutarate + Ammonia + NADPH + H+ (R00248, EC 1.4.1.13, 1.4.1.3, 1.4.1.4). Catalysed by glutamate dehydrogenase (NAD(P)+): gdhA_1, gdhA_2, gdhA_4; glutamate dehydrogenase (NADP+): rocG (Enr13x_74130); glutamate synthase (NADPH) large chain: gltB_2 (Enr13x_45860); glutamate synthase (NADPH) small chain: preT (Enr13x_16430), gltD (Enr13x_22660), gltB_1 (Enr13x_45850).
- L-Glutamine + 2-Oxoglutarate => L-Glutamate. 2 L-Glutamate + NADP+ <=> L-Glutamine + 2-Oxoglutarate + NADPH + H+ (R00114, EC 1.4.1.13). Catalysed by glutamate synthase (NADPH) large chain: gltB_2; glutamate synthase (NADPH) small chain: preT, gltD, gltB_1.
- L-Glutamate => L-Glutamine. ATP + L-Glutamate + Ammonia <=> ADP + Orthophosphate + L-Glutamine (R00253, EC 6.3.1.2). Catalysed by glutamine synthetase: Enr13x_08140, glnII (Enr13x_73080).
- L-Glutamine => Ammonia + L-Glutamate. L-Glutamine + H2O <=> L-Glutamate + Ammonia (R00256, EC 3.5.1.2, 6.3.5.5). Catalysed by carbamoyl-phosphate synthase large subunit: carB (Enr13x_44650); carbamoyl-phosphate synthase small subunit: carA (Enr13x_44510); phosphoribosylformylglycinamidine synthase subunit PurQ / glutaminase: purQ (Enr13x_77360).
- L-Glutamine => Carbamoyl phosphate. 2 ATP + L-Glutamine + HCO3- + H2O <=> 2 ADP + Orthophosphate + L-Glutamate + Carbamoyl phosphate (R00575, EC 6.3.5.5). Catalysed by carbamoyl-phosphate synthase large subunit: carB; carbamoyl-phosphate synthase small subunit: carA.
- 2-Oxoglutaramate => 2-Oxoglutarate. 2-Oxoglutaramate + H2O <=> 2-Oxoglutarate + Ammonia (R00269, EC 3.5.1.3). Catalysed by omega-amidase: Enr13x_15310.
- L-Glutamine => D-Glucosamine 6-phosphate. L-Glutamine + D-Fructose 6-phosphate <=> L-Glutamate + D-Glucosamine 6-phosphate (R00768, EC 2.6.1.16). Catalysed by glutamine---fructose-6-phosphate transaminase (isomerizing): glmS (Enr13x_64980).
- L-Glutamine => 5-Phosphoribosylamine. 5-Phosphoribosylamine + Diphosphate + L-Glutamate <=> L-Glutamine + 5-Phospho-alpha-D-ribose 1-diphosphate + H2O (R01072, EC 2.4.2.14). Catalysed by amidophosphoribosyltransferase: purF (Enr13x_18250).
- (S)-1-Pyrroline-5-carboxylate <=> L-Glutamate. (S)-1-Pyrroline-5-carboxylate + NAD+ + 2 H2O <=> L-Glutamate + NADH + H+ (R00707, EC 1.2.1.88). Catalysed by RHH-type transcriptional regulator, proline utilization regulon repressor / proline dehydrogenase / delta 1-pyrroline-5-carboxylate dehydrogenase: putA (Enr13x_67960).
- (S)-1-Pyrroline-5-carboxylate <=> L-Glutamate. (S)-1-Pyrroline-5-carboxylate + NADP+ + 2 H2O <=> L-Glutamate + NADPH + H+ (R00708, EC 1.2.1.88). Catalysed by RHH-type transcriptional regulator, proline utilization regulon repressor / proline dehydrogenase / delta 1-pyrroline-5-carboxylate dehydrogenase: putA.
- Pyruvate => L-Alanine. L-Alanine + NAD+ + H2O <=> Pyruvate + Ammonia + NADH + H+ (R00396, EC 1.4.1.1). Catalysed by alanine dehydrogenase: ald (Enr13x_62400).
- L-Alanine => Pyruvate. L-Alanine + Glyoxylate <=> Pyruvate + Glycine (R00369, EC 2.6.1.44). Catalysed by alanine-glyoxylate transaminase / serine-glyoxylate transaminase / serine-pyruvate transaminase: pucG (Enr13x_51410).
- 2-Oxosuccinamate => Oxaloacetate. 2-Oxosuccinamate + H2O <=> Oxaloacetate + Ammonia (R00348, EC 3.5.1.3). Catalysed by omega-amidase: Enr13x_15310.
- L-Aspartate => Oxaloacetate. L-Aspartate + H2O + Oxygen <=> Oxaloacetate + Ammonia + Hydrogen peroxide (R00357, EC 1.4.3.16). Catalysed by L-aspartate oxidase: nadB (Enr13x_42680).
- L-Asparagine => L-Aspartate. L-Asparagine + H2O <=> L-Aspartate + Ammonia (R00485, EC 3.5.1.1). Catalysed by L-asparaginase: ansA_1 (Enr13x_05100), ansA_2 (Enr13x_05110); L-asparaginase / beta-aspartyl-peptidase: iaaA (Enr13x_06040).
- L-Aspartate => Fumarate. L-Aspartate <=> Fumarate + Ammonia (R00490, EC 4.3.1.1). Catalysed by aspartate ammonia-lyase: aspA (Enr13x_05090).
- L-Aspartate <=> L-Asparagine. ATP + L-Aspartate + L-Glutamine + H2O <=> AMP + Diphosphate + L-Asparagine + L-Glutamate (R00578, EC 6.3.5.4). Catalysed by asparagine synthase (glutamine-hydrolysing): asnB_1 (Enr13x_26280), asnB_2 (Enr13x_70330), asnB_3 (Enr13x_75300), asnB_4 (Enr13x_78560).
- L-Aspartate => N6-(1,2-Dicarboxyethyl)-AMP. GTP + IMP + L-Aspartate <=> GDP + Orthophosphate + N6-(1,2-Dicarboxyethyl)-AMP (R01135, EC 6.3.4.4). Catalysed by adenylosuccinate synthase: purA (Enr13x_40160).
- N6-(1,2-Dicarboxyethyl)-AMP => Fumarate. N6-(1,2-Dicarboxyethyl)-AMP <=> Fumarate + AMP (R01083, EC 4.3.2.2). Catalysed by adenylosuccinate lyase: purB (Enr13x_67370).
- L-Aspartate => N-Carbamoyl-L-aspartate. Carbamoyl phosphate + L-Aspartate <=> Orthophosphate + N-Carbamoyl-L-aspartate (R01397, EC 2.1.3.2). Catalysed by aspartate carbamoyltransferase catalytic subunit: pyrB_1 (Enr13x_26290), pyrB_2 (Enr13x_50860).
- L-Aspartate => N-(L-Arginino)succinate. ATP + L-Citrulline + L-Aspartate <=> AMP + Diphosphate + N-(L-Arginino)succinate (R01954, EC 6.3.4.5). Catalysed by argininosuccinate synthase: argG (Enr13x_67240).
- N-(L-Arginino)succinate => Fumarate. N-(L-Arginino)succinate <=> Fumarate + L-Arginine (R01086, EC 4.3.2.1). Catalysed by argininosuccinate lyase: Enr13x_03190.
